# Cyanoamino acid metabolism - Erwinia sorbitola
KEGG pathway erwi00460
Organism: Erwinia sorbitola (Prokaryotes > Bacteria > Enterobacteria > Erwinia)
Genes are placed on KEGG's reference pathway by orthology. The organism may not use every step.
Class: Metabolism > Metabolism of other amino acids

## Reactions
  L-Asparagine => L-Aspartate. L-Asparagine + H2O <=> L-Aspartate + Ammonia (R00485, EC 3.5.1.1). Catalysed by L-asparaginase: ansA (GN242_11035); L-asparaginase / beta-aspartyl-peptidase: GN242_13910.
  3-Cyano-L-alanine => gamma-Glutamyl-beta-cyanoalanine. 3-Cyano-L-alanine + L-Glutamate <=> gamma-Glutamyl-beta-cyanoalanine + H2O (R03970, EC 2.3.2.2). Catalysed by gamma-glutamyltranspeptidase / glutathione hydrolase: GN242_01335.
  3-Aminopropiononitrile => gamma-Glutamyl-beta-aminopropiononitrile. 3-Aminopropiononitrile + L-Glutamate <=> gamma-Glutamyl-beta-aminopropiononitrile + H2O (R03971, EC 2.3.2.2). Catalysed by gamma-glutamyltranspeptidase / glutathione hydrolase: GN242_01335.
  Dhurrin => (S)-4-Hydroxymandelonitrile. Dhurrin + H2O <=> (S)-4-Hydroxymandelonitrile + beta-D-Glucose (R10035, EC 3.2.1.21). Catalysed by beta-glucosidase: GN242_03545, bglX (GN242_14150).
  Glycine <=> L-Serine. 5,10-Methylenetetrahydrofolate + Glycine + H2O <=> Tetrahydrofolate + L-Serine (R00945, EC 2.1.2.1). Catalysed by glycine hydroxymethyltransferase: GN242_05145.
  Prunasin => Mandelonitrile. Prunasin + H2O <=> Mandelonitrile + D-Glucose (R02558, EC 3.2.1.21). Catalysed by beta-glucosidase: GN242_03545, bglX.
  Amygdalin => Prunasin. Prunasin + D-Glucose <=> Amygdalin + H2O (R02985, EC 3.2.1.21). Catalysed by beta-glucosidase: GN242_03545, bglX.
  Lotaustralin => (2R)-2-Hydroxy-2-methylbutanenitrile. Lotaustralin + H2O <=> (2R)-2-Hydroxy-2-methylbutanenitrile + beta-D-Glucose (R10039, EC 3.2.1.21). Catalysed by beta-glucosidase: GN242_03545, bglX.
  Linamarin => Acetone cyanohydrin. Linamarin + H2O <=> Acetone cyanohydrin + beta-D-Glucose (R10040, EC 3.2.1.21). Catalysed by beta-glucosidase: GN242_03545, bglX.
